KDO(2)-lipid A biosynthesis in Methyloceanibacter caenitepidi

Class: Glycolipid biosynthesis. Proteins placed by automatic annotation (unreviewed entries).

Other members. Genes: acpP (GL4_2164, A0A0A8K4Y3)
